Complex: Predicted complex ATXN2-ATXN2L-DDX6-LSM12 and others
Organism: Homo sapiens
Complex Portal accession: CPX-19196

Components:
1. MCRIP1 (Mapk-regulated corepressor-interacting protein 1, UniProt C9JLW8)
2. DDX6 (Probable ATP-dependent RNA helicase DDX6, UniProt P26196)
3. LSM12 (Protein LSM12, UniProt Q3MHD2)
4. NUFIP2 (FMR1-interacting protein NUFIP2, UniProt Q7Z417)
5. ATXN2L (Ataxin-2-like protein, UniProt Q8WWM7)
6. ATXN2 (Ataxin-2, UniProt Q99700)
7. MCRIP2 (MAPK regulated corepressor interacting protein 2, UniProt Q9BUT9)

hu.MAP: huMAP3_08724.1
Evidence: machine learning method evidence used in automatic assertion (ECO:0008004)